Mxd1
Organism: Rattus norvegicus (translated from human by orthology)
Evidence: text mining, prediction, high-throughput screens or automatic expansion of pathway diagrams; not curated as such by hand
Identifier: F1LRY0

Text-mined or predicted regulation:
Myc (Myc proto-oncogene protein) induces transcription of Mxd1 [ExTRI; PMID 10508165, 8224841, 8649388]
Fos (Protein c-Fos) regulates transcription of Mxd1 [PAZAR, DoRothEA confidence D; PMID 20139302]
Max (Protein max) induces transcription of Mxd1 [ExTRI; PMID 8224841]
Pdx1 (Pancreas/duodenum homeobox protein 1) induces transcription of Mxd1 [ExTRI; PMID 12684063]
Zbtb16 induces transcription of Mxd1 [ExTRI; PMID 9710634]
Transcription factors without a cited paper, each regulates transcription of Mxd1: A0A8I5ZMQ8, E2f4, Egr1, Ets1, Foxa1, Gata2, Hnf4a, Mitf, Tal1 [PAZAR, DoRothEA confidence D]; A6K2T4, Jund, Nfya, Nfyb, Sp1 [ENCODE-proximal]; A6KC47 [ARACNe-GTEx, PAZAR, DoRothEA confidence D]; Atf4, Cebpz, Irf3, Zfp658 [ReMap, DoRothEA confidence D]; Nfe2l2 [ARACNe-GTEx, ReMap, DoRothEA confidence C]